# Glutathione metabolism - Serratia inhibens
KEGG pathway sply00480
Organism: Serratia inhibens (Prokaryotes > Bacteria > Enterobacteria > Serratia)
Derived from the reference map by orthology, which does not show that the pathway is active here.
Class: Metabolism > Metabolism of other amino acids

Glutathione biosynthesis, glutamate => glutathione (module M00118, complete in this genome):
1. L-Glutamate => gamma-L-Glutamyl-L-cysteine. ATP + L-Glutamate + L-Cysteine <=> ADP + Orthophosphate + gamma-L-Glutamyl-L-cysteine (R00894, EC 6.3.2.2). Catalysed by glutamate---cysteine ligase: gshA (Q5A_003740); glutamate---cysteine ligase / carboxylate-amine ligase: ybdK (Q5A_015835).
2. gamma-L-Glutamyl-L-cysteine => Glutathione. ATP + gamma-L-Glutamyl-L-cysteine + Glycine <=> ADP + Orthophosphate + Glutathione (R00497, EC 6.3.2.3). Catalysed by glutathione synthase: gshB (Q5A_021290).

Further reactions:
* 5-Oxoproline => L-Glutamate. ATP + 5-Oxoproline + 2 H2O <=> ADP + Orthophosphate + L-Glutamate (R00251, EC 3.5.2.9). Catalysed by 5-oxoprolinase (ATP-hydrolysing) subunit A: Q5A_006315; 5-oxoprolinase (ATP-hydrolysing) subunit B: kipI (Q5A_006305); 5-oxoprolinase (ATP-hydrolysing) subunit C: kipA (Q5A_006310).
* NADPH + Glutathione disulfide => NADP+ + Glutathione. 2 Glutathione + NADP+ <=> Glutathione disulfide + NADPH + H+ (R00115, EC 1.8.1.7). Catalysed by glutathione reductase (NADPH): gor (Q5A_024500).
* Glutathione => Glutathione disulfide. Hydrogen peroxide + 2 Glutathione <=> Glutathione disulfide + 2 H2O (R00274, EC 1.11.1.9). Catalysed by glutathione peroxidase: gpx1_1 (Q5A_010880), gpx1_2 (Q5A_011065).
* Glutathione => Cys-Gly + L-Glutamate. Glutathione + H2O <=> Cys-Gly + L-Glutamate (R00494, EC 3.4.19.13). Catalysed by gamma-glutamyltranspeptidase / glutathione hydrolase: ggt (Q5A_004800).
* Cys-Gly => Glycine + L-Cysteine. Cys-Gly + H2O <=> L-Cysteine + Glycine (R00899, EC 3.4.11.1, 3.4.11.2, 3.4.11.23, 3.4.13.-). Catalysed by leucyl aminopeptidase: pepA (Q5A_002360); aminopeptidase N: pepN (Q5A_008615); dipeptidase D: pepD (Q5A_004355); PepB aminopeptidase: pepB (Q5A_019145).
* Glutathione + L-Amino acid => (5-L-Glutamyl)-L-amino acid + Cys-Gly. Glutathione + L-Amino acid <=> Cys-Gly + (5-L-Glutamyl)-L-amino acid (R01262, EC 2.3.2.2). Catalysed by gamma-glutamyltranspeptidase / glutathione hydrolase: ggt.
* RX + Glutathione => R-S-Glutathione. RX + Glutathione <=> Halide + R-S-Glutathione (R03522, EC 2.5.1.18). Catalysed by glutathione S-transferase: gstB_1 (Q5A_007210), gstB_2 (Q5A_008080), gstB_3 (Q5A_008365), gstB_4 (Q5A_011355), gstB_5 (Q5A_016085), yfcG_3 (Q5A_023120), yfcF (Q5A_022435).
* R-S-Glutathione => R-S-Cysteinylglycine + L-Glutamate. R-S-Glutathione + H2O <=> R-S-Cysteinylglycine + L-Glutamate (R03916, EC 2.3.2.2). Catalysed by gamma-glutamyltranspeptidase / glutathione hydrolase: ggt.
* R-S-Cysteinylglycine => S-Substituted L-cysteine + Glycine. R-S-Cysteinylglycine + H2O <=> S-Substituted L-cysteine + Glycine (R04951, EC 3.4.11.1, 3.4.11.2, 3.4.11.23, 3.4.13.-). Catalysed by leucyl aminopeptidase: pepA; aminopeptidase N: pepN; dipeptidase D: pepD; PepB aminopeptidase: pepB.
* Glutathione <=> Cys-Gly + 5-Oxoproline (R11861, EC 4.3.2.7). Catalysed by glutathione-specific gamma-glutamylcyclotransferase: ykqA (Q5A_015165).
* Glutathione => Glutathione disulfide. 2 Glutathione + ROOH <=> Glutathione disulfide + H2O + ROH (R12578, EC 1.11.1.27). Catalysed by glutathione-dependent peroxiredoxin: Q5A_024800.
* NADP+ => NADPH. Isocitrate + NADP+ <=> 2-Oxoglutarate + CO2 + NADPH + H+ (R00267, EC 1.1.1.42). Catalysed by isocitrate dehydrogenase: icd_1 (Q5A_010160).
* NADP+ => NADPH. 6-Phospho-D-gluconate + NADP+ <=> D-Ribulose 5-phosphate + CO2 + NADPH + H+ (R01528, EC 1.1.1.44). Catalysed by 6-phosphogluconate dehydrogenase: gnd (Q5A_008000).
* NADP+ => NADPH. beta-D-Glucose 6-phosphate + NADP+ <=> D-Glucono-1,5-lactone 6-phosphate + NADPH + H+ (R02736, EC 1.1.1.363, 1.1.1.49). Catalysed by glucose-6-phosphate 1-dehydrogenase: zwf (Q5A_014455).
* L-Ornithine => Putrescine. L-Ornithine <=> Putrescine + CO2 (R00670, EC 4.1.1.17). Catalysed by ornithine decarboxylase: speC (Q5A_021380).
* Putrescine => Spermidine. S-Adenosylmethioninamine + Putrescine <=> 5'-Methylthioadenosine + Spermidine (R01920, EC 2.5.1.16). Catalysed by spermidine synthase: speE_2 (Q5A_021195).
* Cadaverine => Aminopropylcadaverine. S-Adenosylmethioninamine + Cadaverine <=> 5'-Methylthioadenosine + Aminopropylcadaverine (R08359, EC 2.5.1.16). Catalysed by spermidine synthase: speE_2.

Compounds on the reference map, across all species:
NADPH; NADP+; Acetyl-CoA; L-Glutamate; Glycine; Glutathione; Ascorbate; L-Ornithine; L-Cysteine; Glutathione disulfide; Putrescine; L-Amino acid; Spermidine; gamma-L-Glutamyl-L-cysteine; Spermine; RX; Cys-Gly; Cadaverine; 5-Oxoproline; Trypanothione; R-S-Glutathione; Trypanothione disulfide; Bis-gamma-glutamylcystine; (5-L-Glutamyl)-L-amino acid; Dehydroascorbate; S-Substituted L-cysteine; S-Substituted N-acetyl-L-cysteine; R-S-Cysteinylglycine; Glutathionylspermidine; Glutathionylspermine; Bis(glutathionyl)spermine; Bis(glutathionyl)spermine disulfide; Aminopropylcadaverine; Glutathionylaminopropylcadaverine; Homotrypanothione; Homotrypanothione disulfide; Tryparedoxin; Tryparedoxin disulfide

Modules complete in this genome:
* Glutathione biosynthesis, glutamate => glutathione (M00118)

Related pathways:
* Arginine biosynthesis; Alanine, aspartate and glutamate metabolism; Cysteine and methionine metabolism; Taurine and hypotaurine metabolism; Cyanoamino acid metabolism
